Pathway: Homologous recombination - Ruegeria conchae
KEGG pathway rcon03440
Organism: Ruegeria conchae (Prokaryotes > Bacteria > Alphaproteobacteria > Ruegeria)
Genes are placed on KEGG's reference pathway by orthology. The organism may not use every step.
Class: Genetic Information Processing > Replication and repair

Homologous recombination (HR) is essential for the accurate repair of DNA double-strand breaks (DSBs), potentially lethal lesions. HR takes place in the late S-G2 phase of the cell cycle and involves the generation of a single-stranded region of DNA, followed by strand invasion, formation of a Holliday junction, DNA synthesis using the intact strand as a template, branch migration and resolution. It is investigated that RecA/Rad51 family proteins play a central role. The breast cancer susceptibility protein Brca2 and the RecQ helicase BLM (Bloom syndrome mutated) are tumor suppressors that maintain genome integrity, at least in part, through HR.

## Genes
* recJ (K3740_11095): single-stranded-DNA-specific exonuclease RecJ [K07462; EC 3.1.-.-]
* ssb (K3740_07290): single-stranded DNA-binding protein [K03111]
* recF (K3740_00015): DNA replication/repair protein RecF [K03629]
* recO (K3740_04105): DNA repair protein RecO [K03584]
* recR (K3740_15600): recombination mediator RecR [K06187]
* recA (K3740_08860): recombinase RecA [K03553]
* polA (K3740_17070): DNA polymerase I [K02335; EC 2.7.7.7]
* ruvA (K3740_14200): Holliday junction branch migration protein RuvA [K03550]
* ruvB (K3740_14195): Holliday junction branch migration DNA helicase RuvB [K03551; EC 5.6.2.4]
* ruvC (K3740_14205): crossover junction endodeoxyribonuclease RuvC [K01159; EC 3.1.21.10]
* recG (K3740_08155): ATP-dependent DNA helicase RecG [K03655; EC 5.6.2.4]
* dnaE (K3740_12555): DNA polymerase III subunit alpha [K02337; EC 2.7.7.7]
* dnaN (K3740_00010): DNA polymerase III subunit beta [K02338; EC 2.7.7.7]
* K3740_15590: DNA polymerase III subunit gamma/tau [K02343; EC 2.7.7.7]
* K3740_15915: DNA polymerase III subunit delta [K02340; EC 2.7.7.7]
* K3740_11805: DNA polymerase III subunit delta' [K02341; EC 2.7.7.7]
* K3740_07045: 3'-5' exonuclease [K02342; EC 2.7.7.7]
* K3740_12830: exonuclease [K02342; EC 2.7.7.7]
* dnaQ (K3740_18200): DNA polymerase III subunit epsilon [K02342; EC 2.7.7.7]
* K3740_09795: DNA polymerase III subunit chi [K02339; EC 2.7.7.7]
* K3740_14230: primosomal protein N' [K04066; EC 5.6.2.4]
